L-methionine biosynthesis via de novo pathway in Peptostreptococcus porci

Class: Amino-acid biosynthesis. Proteins placed by automatic annotation (unreviewed entries).

Sub-pathway: L-homoserine from L-aspartate
Step 1 of 3: aspartate kinase (EC 2.7.2.4). Genes: FYJ71_06495 (A0A6N7X3E4), FYJ71_01740 (A0A6N7XAL0)
  L-aspartate + ATP = 4-phospho-L-aspartate + ADP [RHEA:23776]
Step 2 of 3: aspartate-semialdehyde dehydrogenase (EC 1.2.1.11). Genes: asd (FYJ71_06500, A0A6N7XE43)
  L-aspartate 4-semialdehyde + phosphate + NADP(+) = 4-phospho-L-aspartate + NADPH + H(+) [RHEA:24284]
Step 3 of 3: homoserine dehydrogenase (EC 1.1.1.3). Genes: FYJ71_06540 (A0A6N7X0X8)
  L-homoserine + NADP(+) = L-aspartate 4-semialdehyde + NADPH + H(+) [RHEA:15761]

Sub-pathway: L-methionine from L-homocysteine (MetH route)
Step 1 of 1: methionine synthase (EC 2.1.1.13). Genes: FYJ71_07620 (A0A6N7X124)
  (6S)-5-methyl-5,6,7,8-tetrahydrofolate + L-homocysteine = (6S)-5,6,7,8-tetrahydrofolate + L-methionine [RHEA:11172]

Sub-pathway: O-acetyl-L-homoserine from L-homoserine
Step 1 of 1: homoserine O-acetyltransferase (EC 2.3.1.31). Genes: metA (FYJ71_07630, A0A6N7XHK7)
  L-homoserine + acetyl-CoA = O-acetyl-L-homoserine + CoA [RHEA:13701]
